Pyridoxine 5'-phosphate biosynthesis in Rariglobus hedericola

Class: Cofactor biosynthesis. Proteins placed by automatic annotation (unreviewed entries).

Sub-pathway: pyridoxine 5'-phosphate from D-erythrose 4-phosphate
Step 5 of 5: pyridoxine 5'-phosphate synthase (EC 2.6.99.2). Genes: pdxJ (FPL22_14360, A0A556QKW1)
  3-amino-2-oxopropyl phosphate + 1-deoxy-D-xylulose 5-phosphate = pyridoxine 5'-phosphate + phosphate + 2 H2O + H(+) [RHEA:15265]
